molybdenum cofactor biosynthesis in Lelliottia amnigena
Subsystem of Lelliottia_amnigena_S4_bc4_testmultiplegenomes (TheMEMOLab/SalmonMicrobialGenomeAtlas_SMGA), a genome-scale metabolic model of Lelliottia amnigena. It holds 6 reactions and 7 genes.
The model file names no subsystems; reactions are grouped by the subsystem or pathway that their identifiers have in BiGG, VMH, KEGG or MetaCyc, so a group may be only a fragment of its pathway.

1. ATP molybdopterin adenylyltransferase, EC 2.7.7.75
   ATP + M02488 <=> Diphosphate + 5'-O-{[({[(5aR,8R,9aR)-2-amino-4-oxo-6-sulfanyl-7-sulfido-3,5,5a,8,9a,10-hexahydro-4H-pyrano[3,2-g]pteridin-8-yl]methoxy}phosphinato)oxy]phosphinato}adenosine  (cytosol)
   Genes: Lelliottia_amnigena_S4_bc4__testmultiplegenomes.RAST.CDS.3031

2. adenylyl molybdopterin molybdate molybdate transferase AMP forming, EC 2.10.1.1
   H+ + 5'-O-{[({[(5aR,8R,9aR)-2-amino-4-oxo-6-sulfanyl-7-sulfido-3,5,5a,8,9a,10-hexahydro-4H-pyrano[3,2-g]pteridin-8-yl]methoxy}phosphinato)oxy]phosphinato}adenosine + Molybdate => H2O + AMP + Mo-molybdopterin  (cytosol)
   Genes: Lelliottia_amnigena_S4_bc4__testmultiplegenomes.RAST.CDS.3738

3. adenylyltransferase and sulfurtransferase MOCS3, EC 2.7.7.80
   Diphosphate + Carboxyadenylated-MPT-synthases => ATP + cpd27484  (cytosol)
   Genes: Lelliottia_amnigena_S4_bc4__testmultiplegenomes.RAST.CDS.3736 or Lelliottia_amnigena_S4_bc4__testmultiplegenomes.RAST.CDS.3737

4. thiocarboxylated molybdopterin synthase cyclic pyranopterin monophosphate sulfurtransferase, EC 2.8.1.12
   M02488 + 2 cpd27484 => H2O + 8-amino-2,12,12-trihydroxy-4,4a,5a,6,9,10,11,11a,12,12a-decahydro-[1,3,2]dioxaphosphinino[4',5':5,6]pyrano[3,2-g]pteridine 2-oxide + 2 Thiocarboxylated-MPT-synthases  (cytosol)
   Genes: Lelliottia_amnigena_S4_bc4__testmultiplegenomes.RAST.CDS.3691

5. R_rxn45996, EC 4.6.1.17
   H2O + (8S)-3',8-cyclo-7,8-dihydroguanosine 5'-triphosphate <=> Diphosphate + 8-amino-2,12,12-trihydroxy-4,4a,5a,6,9,10,11,11a,12,12a-decahydro-[1,3,2]dioxaphosphinino[4',5':5,6]pyrano[3,2-g]pteridine 2-oxide  (cytosol)
   Genes: Lelliottia_amnigena_S4_bc4__testmultiplegenomes.RAST.CDS.3689

6. R_rxn45425, EC 4.1.99.22
   S-Adenosyl-L-methionine + GTP + A(H2) <=> H+ + L-Methionine + 5'-Deoxyadenosine + an oxidized electron carrier + (8S)-3',8-cyclo-7,8-dihydroguanosine 5'-triphosphate  (cytosol)
   Genes: Lelliottia_amnigena_S4_bc4__testmultiplegenomes.RAST.CDS.3687

Genes: Lelliottia_amnigena_S4_bc4__testmultiplegenomes.RAST.CDS.3031, Lelliottia_amnigena_S4_bc4__testmultiplegenomes.RAST.CDS.3738, Lelliottia_amnigena_S4_bc4__testmultiplegenomes.RAST.CDS.3736, Lelliottia_amnigena_S4_bc4__testmultiplegenomes.RAST.CDS.3737, Lelliottia_amnigena_S4_bc4__testmultiplegenomes.RAST.CDS.3691, Lelliottia_amnigena_S4_bc4__testmultiplegenomes.RAST.CDS.3687, Lelliottia_amnigena_S4_bc4__testmultiplegenomes.RAST.CDS.3689